Glycerolipid metabolism - Frondihabitans sucicola
KEGG pathway fsb00561
Organism: Frondihabitans sucicola (Prokaryotes > Bacteria > Actinomycetota > Frondihabitans)
Derived from the reference map by orthology, which does not show that the pathway is active here.
Class: Metabolism > Lipid metabolism

[Reactions]
* 1-Acyl-sn-glycerol 3-phosphate => Phosphatidate. Phosphatidate + CoA <=> 1-Acyl-sn-glycerol 3-phosphate + Acyl-CoA (R02241, EC 2.3.1.51). Catalysed by 1-acyl-sn-glycerol-3-phosphate acyltransferase: GCM10025867_02510, GCM10025867_21720, plsC (GCM10025867_26630).
* sn-Glycerol 3-phosphate => Glycerol. sn-Glycerol 3-phosphate + H2O <=> Glycerol + Orthophosphate (R00841, EC 3.1.3.21). Catalysed by glycerol-1-phosphatase: GCM10025867_24450.
* Glycerol => sn-Glycerol 3-phosphate. ATP + Glycerol <=> ADP + sn-Glycerol 3-phosphate (R00847, EC 2.7.1.30). Catalysed by glycerol kinase: glpK_1 (GCM10025867_16890), glpK_2 (GCM10025867_27160).
* Digalactosyl-diacylglycerol => 1,2-Diacyl-3-beta-D-galactosyl-sn-glycerol. Digalactosyl-diacylglycerol + H2O <=> 1,2-Diacyl-3-beta-D-galactosyl-sn-glycerol + D-Galactose (R04470, EC 3.2.1.22). Catalysed by alpha-galactosidase: galA (GCM10025867_20200); alpha-galactosidase: GCM10025867_00460, GCM10025867_45190.
* Glycerone => Glycerone phosphate. Phosphoenolpyruvate + Glycerone <=> Pyruvate + Glycerone phosphate (R01012, EC 2.7.1.121). Catalysed by phosphoenolpyruvate---glycerone phosphotransferase subunit DhaK: GCM10025867_27180; phosphoenolpyruvate---glycerone phosphotransferase subunit DhaL: GCM10025867_27200; phosphoenolpyruvate---glycerone phosphotransferase subunit DhaM: dhaM (GCM10025867_27210).
* D-Glyceraldehyde <=> D-Glycerate. D-Glyceraldehyde + NAD+ + H2O <=> D-Glycerate + NADH + H+ (R01752, EC 1.2.1.3). Catalysed by aldehyde dehydrogenase (NAD+): GCM10025867_44580.
* D-Glycerate => 2-Phospho-D-glycerate. D-Glycerate + ATP <=> 2-Phospho-D-glycerate + ADP (R08572, EC 2.7.1.165). Catalysed by glycerate 2-kinase: GCM10025867_11560.
* Glycerol <=> D-Glyceraldehyde. Glycerol + NADP+ <=> D-Glyceraldehyde + NADPH + H+ (R01041, EC 1.1.1.2). Catalysed by alcohol dehydrogenase (NADP+): GCM10025867_01650, GCM10025867_15130.
